Prephenate biosynthesis in Clavibacter michiganensis

Class: Metabolic intermediate biosynthesis. Proteins placed by automatic annotation (unreviewed entries).

Other members. Genes: BFL37_10020 (A0A251YJ21)
